Organism: Homo sapiens
Evidence: text mining, prediction, high-throughput screens or automatic expansion of pathway diagrams; not curated as such by hand

Text-mined or predicted regulation:
- Transcription factors without a cited paper, each regulates transcription of [this gene product]: REST [ENCODE-proximal, ReMap, DoRothEA confidence D]

Target: KCNS2
Identifier: Q9ULS6
Protein name: Delayed-rectifier potassium channel regulatory subunit KCNS2